Pathway: Drug metabolism - cytochrome P450 - Ceratina calcarata (carpenter bee)
KEGG pathway ccal00982
Organism: Ceratina calcarata (carpenter bee) (Eukaryotes > Animals > Insects > Hymenoptera)
Projected from a reference pathway through KEGG orthologs, so not all of it need apply to this organism.
Class: Metabolism > Xenobiotics biodegradation and metabolism

Reactions
- Morphine (BAN) => Morphine-3-glucuronide. Morphine + UDP-glucuronate <=> Morphine-3-glucuronide + UDP (R08262, EC 2.4.1.17). Catalysed by glucuronosyltransferase: 108621938, 108622329, 108623381, 108623565, 108623566, 108625791, 108628453, 108628665, 108628681, 108628867.
- Morphine (BAN) => Morphine-6-glucuronide. Morphine + UDP-glucuronate <=> Morphine-6-glucuronide + UDP (R08263, EC 2.4.1.17). Catalysed by glucuronosyltransferase: 108621938, 108622329, 108623381, 108623565, 108623566, 108625791, 108628453, 108628665, 108628681, 108628867.
- Codeine (USP) => Codeine-6-glucuronide. UDP-glucuronate + Codeine <=> UDP + Codeine-6-glucuronide (R08261, EC 2.4.1.17). Catalysed by glucuronosyltransferase: 108621938, 108622329, 108623381, 108623565, 108623566, 108625791, 108628453, 108628665, 108628681, 108628867.
- Aldophosphamide => 4-Glutathionyl cyclophosphamide. Aldophosphamide + Glutathione <=> 4-Glutathionyl cyclophosphamide + H2O (R08280, EC 2.5.1.18). Catalysed by glutathione S-transferase: 108623276, 108624413, 108628070, 108628071, 108631829, 108631875, 108632622, 113463808; prostaglandin-H2 D-isomerase / glutathione transferase: 108625879, GstS4 (108625887), 108625888, 108628166, 108628850, 108629542, 108629543.
- Aldophosphamide => Alcophosphamide. Aldophosphamide + NADH + H+ <=> Alcophosphamide + NAD+ (R08281, EC 1.1.1.1). Catalysed by S-(hydroxymethyl)glutathione dehydrogenase / alcohol dehydrogenase: Fdh (108623640).
- 2-Phenyl-1,3-propanediol monocarbamate => 3-Carbamoyl-2-phenylpropionaldehyde. 2-Phenyl-1,3-propanediol monocarbamate + NAD+ <=> 3-Carbamoyl-2-phenylpropionaldehyde + NADH + H+ (R08306, EC 1.1.1.1). Catalysed by S-(hydroxymethyl)glutathione dehydrogenase / alcohol dehydrogenase: Fdh.
- 4-Hydroxy-5-phenyltetrahydro-1,3-oxazin-2-one => 5-Phenyl-1,3-oxazinane-2,4-dione. 4-Hydroxy-5-phenyltetrahydro-1,3-oxazin-2-one + NAD+ <=> 5-Phenyl-1,3-oxazinane-2,4-dione + NADH + H+ (R08310, EC 1.1.1.1). Catalysed by S-(hydroxymethyl)glutathione dehydrogenase / alcohol dehydrogenase: Fdh.
